ecModel_batch_curated (Yeast-Species-GEMs, ec_Lachancea_fermentati_GEM): Aminoacyl-tRNA biosynthesis
Organism: Lachancea fermentati
39 reactions and 37 genes.

1. arginyl-tRNA synthetase (r_0209), EC 6.1.1.19
   ATP + L-arginine + tRNA(Arg) -> AMP + Arg-tRNA(Arg) + diphosphate  (cytoplasm)
   Genes: A0A1G4MBM5_LACFM

2. arginyl-tRNA synthetase (r_0210), EC 6.1.1.19
   ATP + L-arginine + tRNA(Arg) -> AMP + Arg-tRNA(Arg) + diphosphate  (mitochondrion)
   Genes: A0A1G4MBM5_LACFM

3. Asparaginyl-tRNA synthetase (r_0212), EC 6.1.1.22
   ATP + L-asparagine + tRNA(Asn) -> AMP + Asn-tRNA(Asn) + diphosphate  (cytoplasm)
   Genes: A0A1G4MFU5_LACFM or A0A1G4MFD6_LACFM

4. Aspartyl-tRNA synthetase (r_0220), EC 6.1.1.12
   ATP + L-aspartate + tRNA(Asp) -> AMP + Asp-tRNA(Asp) + diphosphate  (cytoplasm)
   Genes: A0A1G4MKK2_LACFM

5. Aspartyl-tRNA synthetase (r_0221), EC 6.1.1.12
   ATP + L-aspartate + tRNA(Asp) -> AMP + Asp-tRNA(Asp) + diphosphate  (mitochondrion)
   Genes: A0A1G4MIJ0_LACFM

6. cysteinyl-tRNA synthetase (r_0313), EC 6.1.1.16
   ATP + L-cysteine + tRNA(Cys) -> AMP + Cys-tRNA(Cys) + diphosphate  (cytoplasm)
   Genes: A0A1G4MH24_LACFM

7. glutaminyl-tRNA synthetase (r_0478), EC 6.1.1.18
   ATP + L-glutamine + tRNA(Gln) -> AMP + diphosphate + Gln-tRNA(Gln)  (cytoplasm)
   Genes: A0A1G4MCM1_LACFM

8. glutamyl-tRNA synthetase (r_0479), EC 6.1.1.17
   ATP + L-glutamate + tRNA(Glu) -> AMP + diphosphate + Glu-tRNA(Glu)  (cytoplasm)
   Genes: A0A1G4MGI7_LACFM

9. glutamyl-tRNA synthetase (r_0480), EC 6.1.1.17
   ATP + L-glutamate + tRNA(Glu) -> AMP + diphosphate + Glu-tRNA(Glu)  (mitochondrion)
   Genes: A0A1G4MBX2_LACFM

10. glycyl-tRNA synthetase (r_0512), EC 6.1.1.14
   ATP + L-glycine + tRNA(Gly) -> AMP + diphosphate + Gly-tRNA(Gly)  (cytoplasm)
   Genes: A0A1G4MBV4_LACFM

11. histidyl-tRNA synthetase (r_0539), EC 6.1.1.21
   ATP + L-histidine + tRNA(His) -> AMP + diphosphate + His-tRNA(His)  (cytoplasm)
   Genes: A0A1G4M8J0_LACFM

12. histidyl-tRNA synthetase (r_0540), EC 6.1.1.21
   ATP + L-histidine + tRNA(His) -> AMP + diphosphate + His-tRNA(His)  (mitochondrion)
   Genes: A0A1G4M8J0_LACFM

13. isoleucyl-tRNA synthetase (r_0665), EC 6.1.1.5
   ATP + L-isoleucine + tRNA(Ile) -> AMP + diphosphate + Ile-tRNA(Ile)  (cytoplasm)
   Genes: A0A1G4M7F6_LACFM

14. isoleucyl-tRNA synthetase (r_0666), EC 6.1.1.5
   ATP + L-isoleucine + tRNA(Ile) -> AMP + diphosphate + Ile-tRNA(Ile)  (mitochondrion)
   Genes: A0A1G4MIG7_LACFM

15. leucyl-tRNA synthetase (r_0701), EC 6.1.1.4
   ATP + L-leucine + tRNA(Leu) -> AMP + diphosphate + Leu-tRNA(Leu)  (cytoplasm)
   Genes: A0A1G4MHH1_LACFM

16. leucyl-tRNA synthetase (r_0702), EC 6.1.1.4
   ATP + L-leucine + tRNA(Leu) -> AMP + diphosphate + Leu-tRNA(Leu)  (mitochondrion)
   Genes: A0A1G4MD62_LACFM

17. lysyl-tRNA synthetase (r_0712), EC 6.1.1.6
   ATP + L-lysine + tRNA(Lys) -> AMP + diphosphate + Lys-tRNA(Lys)  (mitochondrion)
   Genes: A0A1G4ME29_LACFM

18. methionyl-tRNA synthetase (r_0729), EC 6.1.1.10
   ATP + L-methionine + tRNA(Met) -> AMP + diphosphate + Met-tRNA(Met)  (cytoplasm)
   Genes: A0A1G4MEC3_LACFM

19. methionyl-tRNA synthetase (r_0730), EC 6.1.1.10
   ATP + L-methionine + tRNA(Met) -> AMP + diphosphate + Met-tRNA(Met)  (mitochondrion)
   Genes: A0A1G4ME96_LACFM

20. methionyl-tRNA formyltransferase (r_0728), EC 2.1.2.9
   10-formyl-THF + Met-tRNA(Met) -> fMet-tRNA(fMet) + H+ + THF  (mitochondrion)
   Genes: A0A1G4MB02_LACFM

21. phenylalanyl-tRNA synthetase (r_0852), EC 6.1.1.20
   ATP + L-phenylalanine + tRNA(Phe) -> AMP + diphosphate + Phe-tRNA(Phe)  (cytoplasm)
   Genes: A0A1G4M819_LACFM and A0A1G4M7L2_LACFM

22. prolyl-tRNA synthetase (r_0941), EC 6.1.1.15
   ATP + L-proline + tRNA(Pro) -> AMP + diphosphate + H+ + Pro-tRNA(Pro)  (cytoplasm)
   Genes: A0A1G4MFQ5_LACFM

23. seryl-tRNA synthetase (r_0995), EC 6.1.1.11
   ATP + L-serine + tRNA(Ser) -> AMP + diphosphate + Ser-tRNA(Ser)  (cytoplasm)
   Genes: A0A1G4MCP3_LACFM or A0A1G4MFW5_LACFM

24. threonyl-tRNA synthetase (r_1042), EC 6.1.1.3
   ATP + L-threonine + tRNA(Thr) -> AMP + diphosphate + Thr-tRNA(Thr)  (cytoplasm)
   Genes: A0A1G4M855_LACFM

25. threonyl-tRNA synthetase (r_1043), EC 6.1.1.3
   ATP + L-threonine + tRNA(Thr) -> AMP + diphosphate + Thr-tRNA(Thr)  (mitochondrion)
   Genes: A0A1G4M6J5_LACFM

26. tryptophanyl-tRNA synthetase (r_1057), EC 6.1.1.2
   ATP + L-tryptophan + tRNA(Trp) -> AMP + diphosphate + Trp-tRNA(Trp)  (cytoplasm)
   Genes: A0A1G4MCP7_LACFM

27. tryptophanyl-tRNA synthetase (r_1058), EC 6.1.1.2
   ATP + L-tryptophan + tRNA(Trp) -> AMP + diphosphate + Trp-tRNA(Trp)  (mitochondrion)
   Genes: A0A1G4MEI2_LACFM

28. valyl-tRNA synthetase (r_1089), EC 6.1.1.9
   ATP + L-valine + tRNA(Val) -> AMP + diphosphate + Val-tRNA(Val)  (cytoplasm)
   Genes: A0A1G4MD66_LACFM

29. valyl-tRNA synthetase (r_1090), EC 6.1.1.9
   ATP + L-valine + tRNA(Val) -> AMP + diphosphate + Val-tRNA(Val)  (mitochondrion)
   Genes: A0A1G4MD66_LACFM

30. alanyl-tRNA synthetase (No1) (r_0157No1)
   ATP + L-alanine + tRNA(Ala) + 0.00021368 prot_A0A1G4MCG9 -> Ala-tRNA(Ala) + AMP + diphosphate  (cytoplasm)
   Genes: A0A1G4MCG9_LACFM

31. amidase (arm) (arm_r_0199)
   4-guanidinobutanamide + H2O -> pmet_r_0199  (cytoplasm)
   Genes: A0A1G4M783_LACFM or A0A1G4ME34_LACFM

32. amidase (No1) (r_0199No1)
   pmet_r_0199 + 0.00023148 prot_A0A1G4M783 -> 4-guanidinobutanoic acid + ammonium  (cytoplasm)
   Genes: A0A1G4M783_LACFM

33. amidase (No2) (r_0199No2)
   pmet_r_0199 + 0.00023148 prot_A0A1G4ME34 -> 4-guanidinobutanoic acid + ammonium  (cytoplasm)
   Genes: A0A1G4ME34_LACFM

34. lysyl-tRNA synthetase (No1) (r_0711No1)
   ATP + L-lysine + tRNA(Lys) + 6.0783e-06 prot_A0A1G4MCP0 -> AMP + diphosphate + Lys-tRNA(Lys)  (cytoplasm)
   Genes: A0A1G4MCP0_LACFM

35. phenylalanyl-tRNA synthetase (arm) (arm_r_0853)
   ATP + L-phenylalanine + tRNA(Phe) -> pmet_r_0853  (mitochondrion)
   Genes: A0A1G4MII2_LACFM or A0A1G4MIN7_LACFM

36. phenylalanyl-tRNA synthetase (No1) (r_0853No1)
   pmet_r_0853 [mitochondrion] + 1.5964e-06 prot_A0A1G4MII2 [cytoplasm] -> AMP [mitochondrion] + diphosphate [mitochondrion] + Phe-tRNA(Phe) [mitochondrion]
   Genes: A0A1G4MII2_LACFM

37. phenylalanyl-tRNA synthetase (No2) (r_0853No2)
   pmet_r_0853 [mitochondrion] + 1.5964e-06 prot_A0A1G4MIN7 [cytoplasm] -> AMP [mitochondrion] + diphosphate [mitochondrion] + Phe-tRNA(Phe) [mitochondrion]
   Genes: A0A1G4MIN7_LACFM

38. tyrosyl-tRNA synthetase (No1) (r_1066No1)
   ATP + L-tyrosine + tRNA(Tyr) + 6.0386e-05 prot_A0A1G4M6Y3 -> AMP + diphosphate + Tyr-tRNA(Tyr)  (cytoplasm)
   Genes: A0A1G4M6Y3_LACFM

39. tyrosyl-tRNA synthetase (No1) (r_1067No1)
   ATP [mitochondrion] + L-tyrosine [mitochondrion] + tRNA(Tyr) [mitochondrion] + 6.0386e-05 prot_A0A1G4MIB3 [cytoplasm] -> AMP [mitochondrion] + diphosphate [mitochondrion] + Tyr-tRNA(Tyr) [mitochondrion]
   Genes: A0A1G4MIB3_LACFM

Genes: A0A1G4MBM5_LACFM, A0A1G4MFU5_LACFM, A0A1G4MFD6_LACFM, A0A1G4MKK2_LACFM, A0A1G4MIJ0_LACFM, A0A1G4MH24_LACFM, A0A1G4MCM1_LACFM, A0A1G4MGI7_LACFM, A0A1G4MBX2_LACFM, A0A1G4MBV4_LACFM, A0A1G4M8J0_LACFM, A0A1G4M7F6_LACFM, A0A1G4MIG7_LACFM, A0A1G4MHH1_LACFM, A0A1G4MD62_LACFM, A0A1G4ME29_LACFM, A0A1G4MB02_LACFM, A0A1G4MEC3_LACFM, A0A1G4ME96_LACFM, A0A1G4M819_LACFM, A0A1G4M7L2_LACFM, A0A1G4MFQ5_LACFM, A0A1G4MCP3_LACFM, A0A1G4MFW5_LACFM, A0A1G4M855_LACFM, A0A1G4M6J5_LACFM, A0A1G4MCP7_LACFM, A0A1G4MEI2_LACFM, A0A1G4MD66_LACFM, A0A1G4MCG9_LACFM, A0A1G4M783_LACFM, A0A1G4ME34_LACFM, A0A1G4MCP0_LACFM, A0A1G4MII2_LACFM, A0A1G4MIN7_LACFM, A0A1G4M6Y3_LACFM, A0A1G4MIB3_LACFM